Organism: Saccharum spontaneum
Source: MapMan bin assignment (PLAZA 5.0)

Genes assigned to this bin (6):
Sspon.02G0058500-1D, Sspon.01G0047710-1B, Sspon.02G0040240-1B, Sspon.01G0032080-1A, Sspon.01G0047710-2D, Sspon.01G0032080-2D

MapMan bin: Cell cycle organisation > mitosis and meiosis > meiotic recombination > meiotic initiation > chromosome axis protein (ASY4)
Identifier: 13.3.5.1.6
Parent bin: Cell cycle organisation > mitosis and meiosis > meiotic recombination > meiotic initiation
